MapMan bin: Carbohydrate metabolism > nucleotide sugar biosynthesis > UDP-D-glucuronic acid biosynthesis
Species: Erigeron canadensis
Database: MapMan bin assignment (PLAZA 5.0)
Identifier: 3.13.3
Parent bin: Carbohydrate metabolism > nucleotide sugar biosynthesis
Child terms with annotated genes: Carbohydrate metabolism > nucleotide sugar biosynthesis > UDP-D-glucuronic acid biosynthesis > UDP-D-glucose 6-dehydrogenase (7); Carbohydrate metabolism > nucleotide sugar biosynthesis > UDP-D-glucuronic acid biosynthesis > myo-inositol oxidation pathway (MIOP) (5)

Carbohydrate metabolism > nucleotide sugar biosynthesis > UDP-D-glucuronic acid biosynthesis > UDP-D-glucose 6-dehydrogenase (7):
ECA246G2802 ECA238G0547 ECA232G2810 ECA232G4739 ECA246G3178 ECA247G0326 ECA233G2590

Carbohydrate metabolism > nucleotide sugar biosynthesis > UDP-D-glucuronic acid biosynthesis > myo-inositol oxidation pathway (MIOP) (5):
- ECA232G1002
- ECA233G3807
- ECA236G0918
- ECA238G0374
- ECA246G1179
